Organism: Schrenkiella parvula
Source: MapMan bin assignment (PLAZA 5.0)

Genes assigned to this bin (2):
- Sp7g23220
- Sp6g13600

MapMan bin: Protein homeostasis > protein quality control > smallHsp holdase chaperone activities > class-M-I protein
Identifier: 19.1.8.8
Parent bin: Protein homeostasis > protein quality control > smallHsp holdase chaperone activities
